Path2Models BMID000000141402: Butanoate metabolism
Organism: Burkholderia sp. (strain 383)
31 reactions and 105 genes.
The model assigns no subsystems; reactions are grouped by the KEGG pathway of their KEGG reaction, so a group may be only a fragment of its pathway. Arrows are two-way because the pipeline did not curate directions.

1. Butanoyl-CoA:oxygen 2-oxidoreductase (MNXR54960_i), EC 1.3.3.6, 1.3.8.1, 1.3.8.7, 1.3.99.-, 1.3.99.2, 1.3.99.3
   H(+) + crotonoyl-CoA(4-) + FADH2 ⇌ H(+) + butanoyl-CoA + FAD  (intracellular)
   Genes: Bcep18194_A4177 or Bcep18194_B1438 or Bcep18194_B1754 or Bcep18194_C6872 or Bcep18194_C7492 or Bcep18194_B1442 or Bcep18194_B1805 or Bcep18194_B3035 or Bcep18194_C7425

2. Butanoyl-CoA:(acceptor) 2,3-oxidoreductase (MNXR410_i), EC 1.3.1.44, 1.3.8.1, 1.3.99.2
   H(+) + NADH(2-) + crotonoyl-CoA(4-) ⇌ butanoyl-CoA + NAD(+)  (intracellular)
   Genes: Bcep18194_A4177 or Bcep18194_B1438 or Bcep18194_B1754 or Bcep18194_C6872 or Bcep18194_C7492 or Bcep18194_B1442 or Bcep18194_B1805 or Bcep18194_B3035 or Bcep18194_C7425

3. butanal:NAD+ oxidoreductase (CoA-acylating) (MNXR5687_i), EC 1.2.1.10, 1.2.1.57
   H(+) + NADH(2-) + butanoyl-CoA ⇌ butanal + CoA + NAD(+)  (intracellular)
   Genes: Bcep18194_B1187 or Bcep18194_B1458 or Bcep18194_B2960 or Bcep18194_C7645

4. R03544 (MNXR15352_i), EC 1.1.1.-
   H(+) + NADH(2-) + butanal ⇌ butan-1-ol + NAD(+)  (intracellular)

5. (S)-3-Hydroxybutanoyl-CoA:NAD+ oxidoreductase (MNXR2899_i), EC 1.1.1.157, 1.1.1.211, 1.1.1.35
   H(+) + NADH(2-) + acetoacetyl-CoA(4-) ⇌ (S)-3-hydroxybutanoyl-CoA(4-) + NAD(+)  (intracellular)
   Genes: Bcep18194_A5207 or Bcep18194_A6047 or Bcep18194_A6221 or Bcep18194_C7186 or Bcep18194_B0613 or Bcep18194_B1317 or Bcep18194_B1395 or Bcep18194_B2488 or Bcep18194_C6875 or Bcep18194_C7698

6. (S)-3-Hydroxybutanoyl-CoA hydro-lyase (MNXR1863_i), EC 4.2.1.-, 4.2.1.116, 4.2.1.17, 4.2.1.55
   H2O + crotonoyl-CoA(4-) ⇌ (S)-3-hydroxybutanoyl-CoA(4-)  (intracellular)
   Genes: Bcep18194_A3631 or Bcep18194_A6254 or Bcep18194_B1434 or Bcep18194_B1436 or Bcep18194_C7116 or Bcep18194_C7186

7. (S)-3-Hydroxybutanoyl-CoA 3-epimerase (MNXR6494_i), EC 5.1.2.3
   (R)-3-hydroxybutanoyl-CoA(4-) ⇌ (S)-3-hydroxybutanoyl-CoA(4-)  (intracellular)
   Genes: Bcep18194_C7186

8. (S)-3-Hydroxybutanoyl-CoA:NADP+ oxidoreductase (MNXR5688_i), EC 1.1.1.157, 1.1.1.35
   H(+) + acetoacetyl-CoA(4-) + NADPH ⇌ (S)-3-hydroxybutanoyl-CoA(4-) + NADP(+)  (intracellular)
   Genes: Bcep18194_B0613 or Bcep18194_B1317 or Bcep18194_B1395 or Bcep18194_B2488 or Bcep18194_C6875 or Bcep18194_C7698 or Bcep18194_A5207 or Bcep18194_A6047 or Bcep18194_A6221 or Bcep18194_C7186

9. Succinate-semialdehyde:NADP+ oxidoreductase (MNXR4910_i), EC 1.2.1.16, 1.2.1.79
   2 H(+) + succinate(2-) + NADPH ⇌ 4-oxobutanoate + H2O + NADP(+)  (intracellular)
   Genes: Bcep18194_B0279 or Bcep18194_B0353 or Bcep18194_B1600 or Bcep18194_B2827 or Bcep18194_C6772 or MetaCyc_GHLS_3692_MONOMER or MetaCyc_GHLS_3766_MONOMER or MetaCyc_GHLS_6248_MONOMER or MetaCyc_GHLS_6856_MONOMER

10. (R)-3-Hydroxybutanoyl-CoA:NADP+ oxidoreductase (MNXR11014_i), EC 1.1.1.36
   H(+) + acetoacetyl-CoA(4-) + NADPH ⇌ (R)-3-hydroxybutanoyl-CoA(4-) + NADP(+)  (intracellular)
   Genes: Bcep18194_A5090 or Bcep18194_A6101

11. R04254 (MNXR36007_i), EC 2.3.1.-
   CoA + poly(3-hydroxybutyrate) ⇌ (R)-3-hydroxybutanoyl-CoA(4-)  (intracellular)
   Genes: Bcep18194_A5092 or Bcep18194_B1390

12. (3R)-3-Hydroxybutanoyl-CoA hydro-lyase (MNXR154_i), EC 1.1.1.36, 4.2.1.55
   H2O + crotonoyl-CoA(4-) ⇌ (R)-3-hydroxybutanoyl-CoA(4-)  (intracellular)
   Genes: MetaCyc_GHLS_463_MONOMER

13. Succinate-semialdehyde:NAD+ oxidoreductase (MNXR4909_i), EC 1.2.1.16, 1.2.1.24
   2 H(+) + NADH(2-) + succinate(2-) ⇌ 4-oxobutanoate + H2O + NAD(+)  (intracellular)
   Genes: Bcep18194_B0279 or Bcep18194_B0353 or Bcep18194_B1600 or Bcep18194_B2827 or Bcep18194_C6772

14. (R)-3-Hydroxybutanoate:NAD+ oxidoreductase (MNXR943_i), EC 1.1.1.30
   (R)-3-hydroxybutanoate + NAD(+) ⇌ H(+) + NADH(2-) + acetoacetate  (intracellular)
   Genes: Bcep18194_A5540 or Bcep18194_B3167 or MetaCyc_GHLS_6588_MONOMER or MetaCyc_GHLS_2418_MONOMER

15. (S)-3-hydroxy-3-methylglutaryl-CoA acetoacetate-lyase (acetyl-CoA-forming) (MNXR2984_i), EC 4.1.3.4
   acetoacetate + acetyl-CoA(4-) ⇌ (3S)-3-hydroxy-3-methylglutaryl-CoA(5-)  (intracellular)
   Genes: Bcep18194_A4853 or Bcep18194_A6309 or Bcep18194_C6961 or MetaCyc_GHLS_1717_MONOMER or MetaCyc_GHLS_3198_MONOMER or MetaCyc_GHLS_7045_MONOMER

16. succinyl-CoA:acetoacetate CoA-transferase (MNXR3946_i), EC 2.8.3.5
   acetoacetate + succinyl-CoA(5-) ⇌ acetoacetyl-CoA(4-) + succinate(2-)  (intracellular)
   Genes: Bcep18194_A4610 or Bcep18194_A4611

17. Acetyl-CoA:acetyl-CoA C-acetyltransferase (MNXR341_i), EC 2.3.1.16, 2.3.1.9
   CoA + acetoacetyl-CoA(4-) ⇌ 2 acetyl-CoA(4-)  (intracellular)
   Genes: Bcep18194_A3629 or Bcep18194_A5080 or Bcep18194_A5091 or Bcep18194_A5205 or Bcep18194_A6102 or Bcep18194_B0263 or Bcep18194_B1439 or Bcep18194_C6652 or Bcep18194_C6802 or Bcep18194_C6874 or Bcep18194_C7118 or Bcep18194_C7151 or Bcep18194_C7185 or Bcep18194_C7332

18. (E)-Glutaconate CoA-transferase (MNXR59581_i), EC 2.8.3.12
   H(+) + 2-hydroxyglutarate(2-) + acetyl-CoA(4-) ⇌ acetate + 2-Hydroxyglutaryl-CoA  (intracellular)
   Genes: Bcep18194_B1432 or Bcep18194_B1433

19. Butanoyl-CoA:acetate CoA-transferase (MNXR980_i), EC 2.8.3.8
   acetyl-CoA(4-) + butyrate ⇌ butanoyl-CoA + acetate  (intracellular)
   Genes: MetaCyc_GHLS_6549_MONOMER or MetaCyc_GHLS_1468_MONOMER

20. Acetyl-CoA:formate C-acetyltransferase (MNXR4175_i), EC 1.97.1.4, 2.3.1.54
   CoA + pyruvate ⇌ acetyl-CoA(4-) + formate  (intracellular)
   Genes: Bcep18194_A4363 or Bcep18194_A4651 or Bcep18194_A5138 or Bcep18194_A5139 or Bcep18194_A5140 or Bcep18194_A5441 or Bcep18194_A5442 or Bcep18194_A5443 or Bcep18194_B1007 or Bcep18194_B1009

21. pyruvate:ferredoxin 2-oxidoreductase (CoA-acetylating) (MNXR56605_i), EC 1.2.7.-, 1.2.7.1
   H(+) + CO(2) + reduced ferredoxin + acetyl-CoA(4-) ⇌ CoA + oxidized ferredoxin + pyruvate  (intracellular)
   Genes: Bcep18194_A4363 or Bcep18194_A4651 or Bcep18194_A5138 or Bcep18194_A5139 or Bcep18194_A5140 or Bcep18194_A5441 or Bcep18194_A5442 or Bcep18194_A5443 or Bcep18194_B1007 or Bcep18194_B1009

22. pyruvate:pyruvate acetaldehydetransferase (decarboxylating) (MNXR392_i), EC 2.2.1.6, 4.1.3.18
   H(+) + 2 pyruvate ⇌ CO(2) + 2-acetyllactate  (intracellular)
   Genes: Bcep18194_A3318 or Bcep18194_A5591 or Bcep18194_A5592 or Bcep18194_B1111 or Bcep18194_B2312 or Bcep18194_C6721 or MetaCyc_GHLS_5732_MONOMER or MetaCyc_GHLS_141_MONOMER or MetaCyc_GHLS_1423_MONOMER or MetaCyc_GHLS_2475_MONOMER or MetaCyc_GHLS_2476_MONOMER

23. (R)-Malate:NAD+ oxidoreductase (decarboxylating) (MNXR3382_i), EC 1.1.1.83
   (R)-malate(2-) + NAD(+) ⇌ NADH(2-) + CO(2) + pyruvate  (intracellular)
   Genes: Bcep18194_B3173

24. 4-aminobutyrate transaminase (pyruvate dependent) (MNXR22781_i), EC 2.6.1.-, 2.6.1.96
   4-oxobutanoate + L-alanine zwitterion ⇌ 4-aminobutanoate + pyruvate  (intracellular)
   Genes: Bcep18194_B0280

25. 4-aminobutanoate:2-oxoglutarate aminotransferase (MNXR30569_i), EC 2.6.1.19
   4-oxobutanoate + L-glutamate ⇌ 4-aminobutanoate + 2-oxoglutarate  (intracellular)
   Genes: Bcep18194_B0280 or MetaCyc_GHLS_3693_MONOMER

26. Acetoacetate:CoA ligase (AMP-forming) (MNXR302_i), EC 6.2.1.16
   diphosphate(3-) + acetoacetyl-CoA(4-) + AMP ⇌ CoA + acetoacetate + ATP  (intracellular)
   Genes: Bcep18194_B1209

27. Succinate:ubiquinone oxidoreductase (MNXR35686_i), EC 1.3.5.1
   succinate(2-) + Ubiquinone ⇌ Ubiquinol + fumarate(2-)  (intracellular)
   Genes: Bcep18194_B2149 or Bcep18194_B2150 or Bcep18194_B2151 or Bcep18194_B2152

28. Maleate cis-trans-isomerase (MNXR3385_i), EC 5.2.1.1
   fumarate(2-) ⇌ maleate(2-)  (intracellular)
   Genes: Bcep18194_B3099

29. (R)-3-((R)-3-Hydroxybutanoyloxy)-butanoate hydroxybutanoylhydrolase (MNXR6261_i), EC 3.1.1.22
   H2O + (R)-3-[(R)-3-hydroxybutanoyloxy]butanoate ⇌ H(+) + 2 (R)-3-hydroxybutanoate  (intracellular)
   Genes: Bcep18194_A3932

30. R05118 (MNXR36153_i), EC 3.1.1.75
   (R)-3-[(R)-3-hydroxybutanoyloxy]butanoate + Poly[(R)-3-hydroxybutanoate]x ⇌ H2O + poly(3-hydroxybutyrate)  (intracellular)
   Genes: Bcep18194_A5666

31. Vinylacetyl-CoA delta3-delta2-isomerase (MNXR6253_i), EC 5.3.3.3
   crotonoyl-CoA(4-) ⇌ vinylacetyl-CoA(4-)  (intracellular)
   Genes: MetaCyc_GHLS_5830_MONOMER